Phosphonate and phosphinate metabolism - Burkholderia thailandensis E254
KEGG pathway bthe00440
Organism: Burkholderia thailandensis E254 (Prokaryotes > Bacteria > Betaproteobacteria > Burkholderia)
Genes are placed on KEGG's reference pathway by orthology. The organism may not use every step.
Class: Metabolism > Metabolism of other amino acids

Reactions:
Phosphoenolpyruvate <=> 3-Phosphonopyruvate (R00661, EC 5.4.2.9). Catalysed by phosphoenolpyruvate phosphomutase: aepX (BTN_4315).
3-Phosphonopyruvate => Phosphonoacetaldehyde. 3-Phosphonopyruvate <=> Phosphonoacetaldehyde + CO2 (R04053, EC 4.1.1.82). Catalysed by phosphonopyruvate decarboxylase: aepY (BTN_4316).
Phosphonoacetaldehyde => Phosphonoacetate. Phosphonoacetaldehyde + NAD+ + H2O <=> Phosphonoacetate + NADH + H+ (R04251, EC 1.2.1.-). Catalysed by phosphonoacetaldehyde dehydrogenase: phnY (BTN_4455).
Phosphonoacetate => Acetate. Phosphonoacetate + H2O <=> Acetate + Orthophosphate (R00318, EC 3.11.1.2). Catalysed by phosphonoacetate hydrolase: phnA (BTN_4456).
2-Aminoethylphosphonate => Phosphonoacetaldehyde. 2-Aminoethylphosphonate + Pyruvate <=> Phosphonoacetaldehyde + L-Alanine (R04152, EC 2.6.1.37). Catalysed by 2-aminoethylphosphonate-pyruvate transaminase: BTN_4317, phnW (BTN_4461).
